EMBL GEMs Reichenbachiella agariperforans DSM 26134: NAD Metabolism
Organism: Reichenbachiella agariperforans DSM 26134
5 reactions and 4 genes.
The model file names no subsystems; reactions are grouped by the subsystem or pathway that their identifiers have in BiGG, VMH, KEGG or MetaCyc, so a group may be only a fragment of its pathway.

reaction | equation | compartment | EC | gene rule | PMID
NMNHYD: Nicotinamide ribonucleotide phosphohydrolase | H2O + NMN => Phosphate + N Ribosylnicotinamide C11H15N2O5 | cytosol | 3.1.3.5 | WP_073119073.1 or WP_084190464.1 | -
PNP: Purine nucleoside phosphorylase | Phosphate + N Ribosylnicotinamide C11H15N2O5 <=> H+ + Nicotinamide + Alpha-D-Ribose 1-phosphate | cytosol | 2.4.2.1 | WP_073120056.1 or WP_073121027.1 | -
NP1: Nucleotide phosphatase | H+ + Nicotinate + Alpha-D-Ribose 1-phosphate => Phosphate + Nicotinate D-ribonucleoside | cytosol | 2.4.2.1 | WP_073120056.1 | -
NICRNS: Nicotinate D-ribonucleotide synthase (ATP) | ATP + Nicotinate D-ribonucleoside => ADP + H+ + Nicotinate D-ribonucleotide | cytosol | 2.7.1.173 | - | -
NT5C: 5'-nucleotidase | H2O + Nicotinate D-ribonucleotide => Phosphate + Nicotinate D-ribonucleoside | cytosol | 3.1.3.5 | WP_073119073.1 or WP_084190464.1 | -

Genes: WP_073119073.1, WP_084190464.1, WP_073120056.1, WP_073121027.1